Organism: Chlamydomonas reinhardtii
Source: MapMan bin assignment (MapMan 3, JGI v5.5)

Genes assigned to this bin (24):
- CHLRE_01g034000v5 (uncharacterized protein)
- CHLRE_02g084650v5 (uncharacterized protein)
- CHLRE_02g086887v5 (uncharacterized protein)
- CHLRE_02g088500v5 (uncharacterized protein)
- CHLRE_02g092400v5 (uncharacterized protein)
- CHLRE_02g097250v5 (uncharacterized protein)
- CHLRE_03g146487v5 (uncharacterized protein)
- CHLRE_03g161100v5 (uncharacterized protein)
- CHLRE_04g215850v5 (uncharacterized protein)
- CHLRE_04g224650v5 (uncharacterized protein)
- CHLRE_07g316000v5 (uncharacterized protein)
- CHLRE_07g325718v5 (uncharacterized protein)
- CHLRE_08g377450v5 (uncharacterized protein)
- CHLRE_09g394350v5 (uncharacterized protein)
- CHLRE_12g490850v5 (uncharacterized protein)
- CHLRE_12g490891v5 (uncharacterized protein)
- CHLRE_12g491000v5 (uncharacterized protein)
- CHLRE_12g520550v5 (uncharacterized protein)
- CHLRE_13g562450v5 (uncharacterized protein)
- CHLRE_14g633750v5 (uncharacterized protein)
- CHLRE_16g666000v5 (uncharacterized protein)
- CHLRE_16g685901v5 (uncharacterized protein)
- CHLRE_16g688190v5 (uncharacterized protein)
- CHLRE_17g717800v5 (uncharacterized protein)

MapMan bin: protein > targeting > nucleus
Identifier: 29.3.1
Parent bin: protein > targeting
